70346.7 (emmamglass/ProbioticsAndWomensHealth): Geraniol degradation
Organism: Acinetobacter variabilis
6 reactions and 10 genes.
The model file names no subsystems; reactions are grouped by the subsystem or pathway that their identifiers have in BiGG, VMH, KEGG or MetaCyc, so a group may be only a fragment of its pathway.
Identifiers like say:TPY_0690 are KEGG genes, often of other species, which seem to stand in for this genome's matching genes.

- (2E)-5-Methylhexa-2,4-dienoyl-CoA + H2O <-> 3-Hydroxy-5-methylhex-4-enoyl-CoA in the cytosol. 3-hydroxy-5-methylhex-4-enoyl-CoA hydro-lyase (EC 4.2.1.-, 4.2.1.17), encoded by say:TPY_0690 or pspg:AK823_06965 or alw:FOB21_11125 or asj:AsACE_CH01446 or asj:AsACE_CH02252.
- NAD + 3-Hydroxy-5-methylhex-4-enoyl-CoA <-> 5-Methyl-3-oxo-4-hexenoyl-CoA + NADH + H+ in the cytosol. 3-hydroxy-5-methylhex-4-enoyl-CoA:NAD+ oxidoreductase (EC 1.1.1.35), encoded by alw:FOB21_11125 or asj:AsACE_CH02252.
- 5-Methyl-3-oxo-4-hexenoyl-CoA + CoA <-> Dimethylacryloyl-CoA + Acetyl-CoA in the cytosol. 3-methylcrotonyl-CoA:acetyl-CoA C-acyltransferase (EC 2.3.1.-, 2.3.1.16), encoded by arj:DOM24_01090 or aid:CTZ23_07080 or alw:FOB21_13065.
- 7-Methyl-3-oxo-6-octenoyl-CoA + CoA <-> 5-Methylhex-4-enoyl-CoA + Acetyl-CoA in the cytosol. 7-methyl-3-oxo-6-octenoyl-CoA:acetyl-CoA C-acyltransferase (EC 2.3.1.-, 2.3.1.16), encoded by arj:DOM24_01090 or aid:CTZ23_07080 or alw:FOB21_13065.
- 3-Hydroxy-3-(4-methylpent-3-en-1-yl)glutaryl-CoA <-> 7-Methyl-3-oxo-6-octenoyl-CoA + Acetate in the cytosol. 3-Hydroxy-3-(4-Methylpent-3-En-1-Yl)Glutaryl-Coa Acetate-Lyase (7-Methyl-3-Oxooct-6-Enoyl-Coa-Forming) (EC 4.1.3.26, 4.1.3.4), encoded by alw:FOB21_15790.
- Citronellate + ATP + CoA -> Citronellyl-CoA + PPi + AMP + H+ in the cytosol. citronellyl-CoA ligase (EC 6.2.1.-), encoded by alw:FOB21_11675.